Mismatch repair - Chryseobacterium gleum
KEGG pathway cgle03430
Organism: Chryseobacterium gleum (Prokaryotes > Bacteria > Bacteroidota > Chryseobacterium)
Projected from a reference pathway through KEGG orthologs, so not all of it need apply to this organism.
Class: Genetic Information Processing > Replication and repair

DNA mismatch repair (MMR) is a highly conserved biological pathway that plays a key role in maintaining genomic stability. MMR corrects DNA mismatches generated during DNA replication, thereby preventing mutations from becoming permanent in dividing cells. MMR also suppresses homologous recombination and was recently shown to play a role in DNA damage signaling. Defects in MMR are associated with genome-wide instability, predisposition to certain types of cancer including HNPCC, resistance to certain chemotherapeutic agents, and abnormalities in meiosis and sterility in mammalian systems. The Escherichia coli MMR pathway has been extensively studied and is well characterized. In E. coli, the mismatch-activated MutS-MutL-ATP complex licenses MutH to incise the nearest unmethylated GATC sequence. UvrD and an exonuclease generate a gap. This gap is filled by pol III and DNA ligase. The GATC sites are then methylated by Dam. Several human MMR proteins have been identified based on their homology to E. coli MMR proteins. These include human homologs of MutS and MutL. Although E. coli MutS and MutL proteins are homodimers, human MutS and MutL homologs are heterodimers. The role of hemimethylated dGATC sites as a signal for strand discrimination is not conserved from E. coli to human. Human MMR is presumed to be nick-directed in vivo, and is thought to discriminate daughter and template strands using a strand-specific nick.

Genes:
* mutS_1 (NCTC11432_03376): DNA mismatch repair protein mutS [K03555]
* mutS_3 (NCTC11432_04604): DNA mismatch repair protein mutS [K03555]
* mutS2 (NCTC11432_01965): MutS2 protein [K07456]
* mutL (NCTC11432_03227): DNA mismatch repair protein mutL [K03572]
* pcrA_1 (NCTC11432_01232): ATP-dependent DNA helicase pcrA [K03657; EC 5.6.2.4]
* pcrA_2 (NCTC11432_04432): ATP-dependent DNA helicase pcrA [K03657; EC 5.6.2.4]
* uvrD (NCTC11432_05002): DNA helicase II [K03657; EC 5.6.2.4]
* recJ (NCTC11432_03844): Single-stranded-DNA-specific exonuclease recJ [K07462; EC 3.1.-.-]
* ssb_1 (NCTC11432_00692): Helix-destabilizing protein [K03111]
* ssb_2 (NCTC11432_01010): Helix-destabilizing protein [K03111]
* ssb_3 (NCTC11432_01437): Helix-destabilizing protein [K03111]
* ssb_4 (NCTC11432_02229): Helix-destabilizing protein [K03111]
* ssb_5 (NCTC11432_04688): Helix-destabilizing protein [K03111]
* ssb_6 (NCTC11432_04806): Helix-destabilizing protein [K03111]
* dnaE_1 (NCTC11432_00412): DNA polymerase III subunit alpha [K02337; EC 2.7.7.7]
* dnaE_4 (NCTC11432_04654): DNA polymerase III subunit alpha [K02337; EC 2.7.7.7]
* dnaE_7 (NCTC11432_05156): DNA polymerase III subunit alpha [K02337; EC 2.7.7.7]
* dnaN (NCTC11432_01664): DNA polymerase III subunit beta [K02338; EC 2.7.7.7]
* dnaX (NCTC11432_00278): DNA polymerase III subunit tau [K02343; EC 2.7.7.7]
* NCTC11432_00115: DNA polymerase III subunit delta [K02340; EC 2.7.7.7]
* NCTC11432_01922: DNA polymerase III subunit delta' [K02341; EC 2.7.7.7]
* dinG_1 (NCTC11432_00982): Probable ATP-dependent helicase dinG homolog [K02342; EC 2.7.7.7]
* NCTC11432_02420: DNA polymerase III subunit epsilon [K02342; EC 2.7.7.7]
* dinG_2 (NCTC11432_03122): Probable ATP-dependent helicase dinG homolog [K02342; EC 2.7.7.7]
* ligA (NCTC11432_04530): DNA ligase [K01972; EC 6.5.1.2]
* dpnM (NCTC11432_04625): Modification methylase DpnIIA [K06223; EC 2.1.1.72]
